MapMan bin: Coenzyme metabolism > NAD/NADP biosynthesis > de-novo pathway > aspartate oxidase
Species: Olea europaea
Database: MapMan bin assignment (PLAZA 5.0)
Identifier: 7.9.1.1
Parent bin: Coenzyme metabolism > NAD/NADP biosynthesis > de-novo pathway

Genes assigned to this bin (2):
- Oeu062921.1
- Oeu043056.1
